resveratrol biosynthesis

Organism: Brassica rapa FPsc
Source: Brapa_fpscCyc enzyme list, placed on PMN pathways by enzyme name (computationally predicted pathway/genome database)

Identifier: PWY-84
Pathway class: Stilbene Biosynthesis; Stilbene Phytoalexin Biosynthesis
Linked pathways: (E)-4-coumaroyl-CoA -> phenylpropanoid biosynthesis
Evidence in the reference record: computational

Summary (from the reference record of this pathway):
General background: Resveratrol (3,5,4'-trihydroxystilbene) is the major polyphenol produced in a restricted number of plant genera with Vitis, Arachis and Pinus as the prime representatives where it is formed as a general response to biotic and abiotic stress. Resveratrol has been recognized as a stilbene-type phytoalexin [PMID 8421520] [PMID 9127691] and represents a parent compound of a family of molecules such as glucosides (e.g. piceid) [PMID 12697026], methylated derivatives (e.g. pterostilbene) and oligomers (α-viniferin, ε-viniferin) [PMID 10552833] with some of them expressing a higher fungicide toxicity than resveratrol itself. The enzyme, stilbene synthase (STS), catalyzing the formation of either resveratrol from p-coumaryl-CoA and/or pinosylvin (pinosylvin metabolism) from cinnamoyl-CoA belongs to the plant specific polyketide synthases and is closely related to the chalcone synthase(s) (CHS) [PMID 2033084] [PMID 8083886]. However, and although both enzymes use the same condensation mechanism up to the tetraketide intermediate the ring closure is different leading to resveratrol via a aldol-type cyclization and decarboxylation (STS) and to naringenin chalcone by means of a Claisen-type cyclization (CHS) [PMID 11432743]. While chalcone synthase is present in most higher plants stilbene synthase has a much more resticted distribution in the plant kingdom. It has been demonstrated that CHS and STS share a high similarity on the DNA and protein level [PMID 2450022] and that the enzyme(s) activity and specificity can be altered by just a few changes on the nucleotide level [PMID 2200709] [PMID 2033084] [PMID 1400374] [PMID 8083886]. Stilbenes have been shown to possess a number of attributes that makes them a desirable compound class for genetic engineering. The introduction of stilbene synthase to plant species devoid of this enzymes leads to the formation of resveratrol [PMID 2103451] and its 3-O-glucosid (piceid) [PMID 8421520], at the same time diminishing the content of the antinutritive sinapate esters in Brassica napus [PMID 16160820] (sinapate ester biosynthesis) or enhancing the tolerance against the grapevine mold Botrytis cinera [PMID 11432907]. The often observed glucosylation of resveratrol has been discussed as protective measure to prevent molecules from enzymic oxidation and therefore extending the half-life of these compounds in the cell [PMID 12697026]. The increase or introduction of resveratrol and its derivatives in plants is highly beneficial for the human diet since stilbenes have been demonstrated to have cardioprotective effects and anticancer properties [PMID 15517885] [PMID 9127691]. About the pathway: Resveratrol is synthesized from p-coumaroyl-CoA and 3 molecules of malonyl-CoA. The enzyme stilbene (or resveratrol) synthase is not very specific and can also accept other CoA esters, aliphatic as well as aromatic ones as primers for poylyketide synthesis including substrates not being present in plants [PMID 12620343] [PMID 11432743]. It is therefore considered as one of the major generators of carbon skeleton diversity in natural products. A common observation for this type of reactions is the occurrence of derailment products such as bis-noryangonin and p-coumaroyltriacetic acid lactone. The formation of bis-noryangonin has been detected in most stilbene synthase catalyzed reactions [PMID 12620343] [PMID 11432743] and has been described as an artificial bye-product of the chalcone/stilbene synthase reaction after the addition of 2 malonyl-CoA [PMID 1155951]. However, the enzyme responsible for the catalysis of bisnoryangonin, i.e. styrylpyrone synthase has been partially purified from Equisetum arvense and demonstrated to be different from chalcone oder stilbene synthase. The enzyme also accepts with lower efficiency caffeoyl-CoA which leads to the formation of hispidin (hispidin) representing another styrylpyrone detected in this more primitive gametophyte. The formation of p-coumaroyltriacetic acid lactone is catalyzed by a novel enzyme distinct from stilbene synthase [PMID 10469148]. The enzyme converts p-coumaryl-CoA and 3 molecules of malonyl-CoA to a novel pyrone, a linear tetraketide which has been elongated but not cyclized, i.e. p-coumaroyltriacetate. The final cyclization to p-coumaryltriacetic acid lactone occurs spontaneously.

Reaction steps:
1. 2 H+ + (E)-4-coumaroyl-CoA + H2O + 3 malonyl-CoA => 4 coenzyme A + 3 CO2 + p-coumaroyltriacetate (EC 2.3.1; RXN-7577)
   no enzyme is linked to this step in the database
2. H+ + (E)-4-coumaroyl-CoA + 2 malonyl-CoA => bis-noryangonin + 3 coenzyme A + 2 CO2 (EC 2.3.1; RXN-7575)
   enzyme: bis-noryangonin synthase, encoded by Brara.D02317, Brara.C02477, Brara.H01173, Brara.K00323, Brara.A00340
3. 3 H+ + (E)-4-coumaroyl-CoA + 3 malonyl-CoA => trans-resveratrol + 4 coenzyme A + 4 CO2 (EC 2.3.1.95; RXN-87)
   no enzyme is linked to this step in the database
4. p-coumaroyltriacetate => p-coumaroyltriacetic acid lactone + H2O (RXN-7578; spontaneous)
   follows step 1

Genes (5): Brara.D02317, Brara.C02477, Brara.H01173, Brara.K00323, Brara.A00340
